Glutamine biosynthesis in Paraoerskovia sediminicola NBRC 108565

Genome GCF_030296575.1 (Actinomycetota); 2 of 6 orthologous groups present.

- GlnA, Glutamine synthetase (COG0174; EC 6.3.1.2): QUE47_RS12535 (WP_286217563.1, 444 aa), QUE47_RS12550 (WP_286217565.1, 474 aa)
- GltD, NADPH-dependent glutamate synthase small chain (COG0493; EC 1.4.1.13): QUE47_RS02630 (WP_286218445.1, 462 aa)
Not found in this genome: GdhA (COG0334), GltB1 (COG0067), GltB2 (COG0069), GltB3 (COG0070)
